Thiamine diphosphate biosynthesis in Hydrotalea sandarakina

Class: Cofactor biosynthesis. Proteins placed by automatic annotation (unreviewed entries).

Sub-pathway: thiamine diphosphate from thiamine phosphate
Step 1 of 1: thiamine-phosphate kinase (EC 2.7.4.16). Genes: thiL (LX80_01630, A0A2W7SJ65)
  thiamine phosphate + ATP = thiamine diphosphate + ADP [RHEA:15913]
